L-valine biosynthesis in Corynebacterium gerontici

Class: Amino-acid biosynthesis. Proteins placed by automatic annotation (unreviewed entries).

Sub-pathway: L-valine from pyruvate
Step 1 of 4: acetolactate synthase (EC 2.2.1.6). Genes: ilvB (CGERO_04845, A0A3G6IZS7), ilvH (CGERO_04850, A0A3G6J035)
  2 pyruvate + H(+) = (2S)-2-acetolactate + CO2 [RHEA:25249]
Step 2 of 4: ketol-acid reductoisomerase (NADP(+)) (EC 1.1.1.86); ketol-acid reductoisomerase [NAD(P)(+)] (EC 1.1.1.383). Genes: ilvC (CGERO_04855, A0A3G6J007)
  (2R)-2,3-dihydroxy-3-methylbutanoate + NADP(+) = (2S)-2-acetolactate + NADPH + H(+) [RHEA:22068]
  (2R,3R)-2,3-dihydroxy-3-methylpentanoate + NADP(+) = (S)-2-ethyl-2-hydroxy-3-oxobutanoate + NADPH + H(+) [RHEA:13493]
Step 3 of 4: dihydroxy-acid dehydratase (EC 4.2.1.9). Genes: ilvD (CGERO_04830, A0A3G6IZZ8)
  (2R)-2,3-dihydroxy-3-methylbutanoate = 3-methyl-2-oxobutanoate + H2O [RHEA:24809]
  (2R,3R)-2,3-dihydroxy-3-methylpentanoate = (S)-3-methyl-2-oxopentanoate + H2O [RHEA:27694]
Step 4 of 4: branched-chain-amino-acid transaminase (EC 2.6.1.42). Genes: ilvE (CGERO_07530, A0A3G6J1Q4)
  L-valine + 2-oxoglutarate = 3-methyl-2-oxobutanoate + L-glutamate [RHEA:24813]
  L-leucine + 2-oxoglutarate = 4-methyl-2-oxopentanoate + L-glutamate [RHEA:18321]
  L-isoleucine + 2-oxoglutarate = (S)-3-methyl-2-oxopentanoate + L-glutamate [RHEA:24801]
